# ZNF674
Organism: Homo sapiens
Evidence: text mining, prediction, high-throughput screens or automatic expansion of pathway diagrams; not curated as such by hand
Identifier: Q2M3X9
Protein name: Zinc finger protein 674

Text-mined or predicted regulation:
Transcription factors without a cited paper, each regulates transcription of ZNF674: CTCF, ETS1, FOS, FOXA1 [PAZAR, DoRothEA confidence D]